Predicted complex AKR1C4-LRRC42-PLXDC2-SSC5D
Organism: Homo sapiens
Complex Portal accession: CPX-12303

Components:
- SSC5D (Soluble scavenger receptor cysteine-rich domain-containing protein SSC5D, UniProt A1L4H1)
- AKR1C4 (Aldo-keto reductase family 1 member C4, UniProt P17516)
- PLXDC2 (Plexin domain-containing protein 2, UniProt Q6UX71)
- LRRC42 (Leucine-rich repeat-containing protein 42, UniProt Q9Y546)

hu.MAP: huMAP3_13538.1
Evidence: machine learning method evidence used in automatic assertion (ECO:0008004)